UDP-alpha-D-xylose biosynthesis in Lophium mytilinum

Class: Nucleotide-sugar biosynthesis. Proteins placed by automatic annotation (unreviewed entries).

Sub-pathway: UDP-alpha-D-xylose from UDP-alpha-D-glucuronate
Step 1 of 1: UDP-glucuronate decarboxylase (EC 4.1.1.35). Genes: BU16DRAFT_463325 (A0A6A6QSN1)
  UDP-alpha-D-glucuronate + H(+) = UDP-alpha-D-xylose + CO2 [RHEA:23916]
